Murein Recycling in Allofustis seminis DSM 15817
Subsystem of EMBL GEMs Allofustis seminis DSM 15817, a genome-scale metabolic model of Allofustis seminis DSM 15817. It holds 5 reactions and 3 genes.
The model file names no subsystems; reactions are grouped by the subsystem or pathway that their identifiers have in BiGG, VMH, KEGG or MetaCyc, so a group may be only a fragment of its pathway.

reaction | equation | compartment | EC | gene rule | PMID
Murein D,D-endopeptidase (murein4px4p) (periplasm) | H2O + Two disacharide linked murein units, tetrapeptide corsslinked tetrapeptide (A2pm->D-ala) (middle of chain) → Two linked disacharide tetrapeptide murein units (uncrosslinked, middle of chain) | periplasm | - | - | -
Murein L,D-endopeptidase (murein5px3p) (periplasm) | H2O + Two disacharide linked murein units, pentapeptide corsslinked tripeptide (A2pm->A2pm) (middle of chain) → Two linked disacharide pentapeptide and tripeptide murein units (uncrosslinked, middle of chain) | periplasm | - | WP_018659391.1 or WP_083912512.1 | -
Murein lytic transglycosylase (murein4p3p) (periplasm) | Two linked disacharide tetrapeptide and tripeptide murein units (uncrosslinked, middle of chain) → N-Acetyl-D-glucosamine(anhydrous)N-Acetylmuramyl-tripeptide + N-Acetyl-D-glucosamine(anhydrous)N-Acetylmuramyl-tetrapeptide | periplasm | - | - | -
N-Acetyl-D-glucosamine(anhydrous)N-Acetylmuramyl-tripeptide amidase (periplasm) | N-Acetyl-D-glucosamine(anhydrous)N-Acetylmuramyl-tripeptide + H2O → L-alanine-D-glutamate-meso-2,6-diaminoheptanedioate + N-Acetyl-D-glucosamine(anhydrous)N-Acetylmuramic acid | periplasm | - | WP_018659020.1 | -
N-Acetyl-D-glucosamine(anhydrous)N-Acetylmuramyl-tetrapeptide amidase (periplasm) | N-Acetyl-D-glucosamine(anhydrous)N-Acetylmuramyl-tetrapeptide + H2O → L-alanine-D-glutamate-meso-2,6-diaminoheptanedioate-D-alanine + N-Acetyl-D-glucosamine(anhydrous)N-Acetylmuramic acid | periplasm | - | WP_018659020.1 | -